O-Antigen repeat unit biosynthesis - Rhodoluna lacicola
KEGG pathway rla00542
Organism: Rhodoluna lacicola (Prokaryotes > Bacteria > Actinomycetota > Rhodoluna)
Derived from the reference map by orthology, which does not show that the pathway is active here.
Class: Metabolism > Glycan biosynthesis and metabolism

Genes
  Rhola_00004180: UDP-N-acetylmuramyl pentapeptide phosphotransferase/UDP-N-acetylglucosamine-1-phosphate transferase [K02851; EC 2.7.8.33, 2.7.8.35]
